Cell Envelope Biosynthesis in Syntrophomonas palmitatica JCM 14374
Subsystem of EMBL GEMs Syntrophomonas palmitatica JCM 14374, a genome-scale metabolic model of Syntrophomonas palmitatica JCM 14374. It holds 100 reactions and 24 genes.
The model file names no subsystems; reactions are grouped by the subsystem or pathway that their identifiers have in BiGG, VMH, KEGG or MetaCyc, so a group may be only a fragment of its pathway.

- Acetoacetyl-ACP + H+ + NADPH ⇌ (3R)-3-Hydroxyacyl-[acyl-carrier protein] + NADP+ in the cytosol. 3-oxoacyl-[acyl-carrier-protein] reductase (n-C4:0) (EC 1.1.1.100), encoded by WP_054697292.1 or WP_083453876.1.
- (3R)-3-Hydroxyacyl-[acyl-carrier protein] → But-2-enoyl-[acyl-carrier protein] + H2O in the cytosol. 3-hydroxyacyl-[acyl-carrier-protein] dehydratase (n-C4:0) (EC 4.2.1.58), encoded by WP_054694936.1.
- But-2-enoyl-[acyl-carrier protein] + H+ + NADH → Butyryl-ACP (n-C4:0ACP) + NAD+ in the cytosol. Enoyl-[acyl-carrier-protein] reductase (NADH) (n-C4:0) (EC 2.3.1.-), encoded by WP_054692011.1.
- Butyryl-ACP (n-C4:0ACP) + H+ + Malonyl-[acyl-carrier protein] → 3-Oxohexanoyl-[acyl-carrier protein] + Acyl carrier protein + CO2 in the cytosol. 3-oxoacyl-[acyl-carrier-protein] synthase (n-C6:0) (EC 2.3.1.86), no gene assigned.
- 3-Oxohexanoyl-[acyl-carrier protein] + H+ + NADPH ⇌ (R)-3-Hydroxyhexanoyl-[acyl-carrier protein] + NADP+ in the cytosol. 3-oxoacyl-[acyl-carrier-protein] reductase (n-C6:0) (EC 2.3.1.86), encoded by WP_054697292.1 or WP_083453876.1.
- (R)-3-Hydroxyhexanoyl-[acyl-carrier protein] → H2O + Trans-Hex-2-enoyl-[acyl-carrier protein] in the cytosol. 3-hydroxyacyl-[acyl-carrier-protein] dehydratase (n-C6:0) (EC 4.2.1.59), encoded by WP_054694936.1.
- H+ + NADH + Trans-Hex-2-enoyl-[acyl-carrier protein] → Hexanoyl-ACP (n-C6:0ACP) + NAD+ in the cytosol. Enoyl-[acyl-carrier-protein] reductase (NADH) (n-C6:0) (EC 2.3.1.-), encoded by WP_054692011.1.
- H+ + Hexanoyl-ACP (n-C6:0ACP) + Malonyl-[acyl-carrier protein] → 3-Oxooctanoyl-[acyl-carrier protein] + Acyl carrier protein + CO2 in the cytosol. 3-oxoacyl-[acyl-carrier-protein] synthase (n-C8:0) (EC 2.3.1.86), no gene assigned.
- 3-Oxooctanoyl-[acyl-carrier protein] + H+ + NADPH ⇌ (R)-3-Hydroxyoctanoyl-[acyl-carrier protein] + NADP+ in the cytosol. 3-oxoacyl-[acyl-carrier-protein] reductase (n-C8:0) (EC 2.3.1.86), encoded by WP_054697292.1 or WP_083453876.1.
- (R)-3-Hydroxyoctanoyl-[acyl-carrier protein] → H2O + Trans-Oct-2-enoyl-[acyl-carrier protein] in the cytosol. 3-hydroxyacyl-[acyl-carrier-protein] dehydratase (n-C8:0) (EC 4.2.1.59), encoded by WP_054694936.1.
- H+ + NADH + Trans-Oct-2-enoyl-[acyl-carrier protein] → NAD+ + Octanoyl-ACP (n-C8:0ACP) in the cytosol. Enoyl-[acyl-carrier-protein] reductase (NADH) (n-C8:0) (EC 2.3.1.-), encoded by WP_054692011.1.
- H+ + Malonyl-[acyl-carrier protein] + Octanoyl-ACP (n-C8:0ACP) → 3-Oxodecanoyl-[acyl-carrier protein] + Acyl carrier protein + CO2 in the cytosol. 3-oxoacyl-[acyl-carrier-protein] synthase (n-C10:0) (EC 2.3.1.86), no gene assigned.
- 3-Oxodecanoyl-[acyl-carrier protein] + H+ + NADPH ⇌ (R)-3-Hydroxydecanoyl-[acyl-carrier protein] + NADP+ in the cytosol. 3-oxoacyl-[acyl-carrier-protein] reductase (n-C10:0) (EC 2.3.1.86), encoded by WP_054697292.1 or WP_083453876.1.
- (R)-3-Hydroxydecanoyl-[acyl-carrier protein] → H2O + Trans-Dec-2-enoyl-[acyl-carrier protein] in the cytosol. 3-hydroxyacyl-[acyl-carrier-protein] dehydratase (n-C10:0) (EC 4.2.1.59), encoded by WP_054694936.1.
- H+ + NADH + Trans-Dec-2-enoyl-[acyl-carrier protein] → Decanoyl-ACP (n-C10:0ACP) + NAD+ in the cytosol. Enoyl-[acyl-carrier-protein] reductase (NADH) (n-C10:0) (EC 2.3.1.-), encoded by WP_054692011.1.
- Decanoyl-ACP (n-C10:0ACP) + H+ + Malonyl-[acyl-carrier protein] → 3-Oxododecanoyl-[acyl-carrier protein] + Acyl carrier protein + CO2 in the cytosol. 3-oxoacyl-[acyl-carrier-protein] synthase (n-C12:0) (EC 2.3.1.86), no gene assigned.
- 3-Oxododecanoyl-[acyl-carrier protein] + H+ + NADPH ⇌ (R)-3-Hydroxydodecanoyl-[acyl-carrier protein] + NADP+ in the cytosol. 3-oxoacyl-[acyl-carrier-protein] reductase (n-C12:0) (EC 2.3.1.86), encoded by WP_054697292.1 or WP_083453876.1.
- (R)-3-Hydroxydodecanoyl-[acyl-carrier protein] → H2O + Trans-Dodec-2-enoyl-[acyl-carrier protein] in the cytosol. 3-hydroxyacyl-[acyl-carrier-protein] dehydratase (n-C12:0) (EC 4.2.1.59), encoded by WP_054694936.1.
- H+ + NADH + Trans-Dodec-2-enoyl-[acyl-carrier protein] → Dodecanoyl-ACP (n-C12:0ACP) + NAD+ in the cytosol. Enoyl-[acyl-carrier-protein] reductase (NADH) (n-C12:0) (EC 2.3.1.-), encoded by WP_054692011.1.
- Dodecanoyl-ACP (n-C12:0ACP) + H+ + Malonyl-[acyl-carrier protein] → 3-Oxotetradecanoyl-[acyl-carrier protein] + Acyl carrier protein + CO2 in the cytosol. 3-oxoacyl-[acyl-carrier-protein] synthase (n-C14:0) (EC 2.3.1.86), no gene assigned.
- 3-Oxotetradecanoyl-[acyl-carrier protein] + H+ + NADPH ⇌ (R)-3-Hydroxytetradecanoyl-[acyl-carrier protein] + NADP+ in the cytosol. 3-oxoacyl-[acyl-carrier-protein] reductase (n-C14:0) (EC 2.3.1.86), encoded by WP_054697292.1 or WP_083453876.1.
- (R)-3-Hydroxytetradecanoyl-[acyl-carrier protein] → H2O + Trans-Tetradec-2-enoyl-[acyl-carrier protein] in the cytosol. 3-hydroxyacyl-[acyl-carrier-protein] dehydratase (n-C14:0) (EC 4.2.1.59), encoded by WP_054694936.1.
- H+ + NADH + Trans-Tetradec-2-enoyl-[acyl-carrier protein] → Myristoyl-ACP (n-C14:0ACP) + NAD+ in the cytosol. Enoyl-[acyl-carrier-protein] reductase (NADH) (n-C14:0) (EC 2.3.1.-), encoded by WP_054692011.1.
- H+ + Malonyl-[acyl-carrier protein] + Myristoyl-ACP (n-C14:0ACP) → 3-Oxohexadecanoyl-[acyl-carrier protein] + Acyl carrier protein + CO2 in the cytosol. 3-oxoacyl-[acyl-carrier-protein] synthase (n-C16:0) (EC 2.3.1.86), no gene assigned.
- 3-Oxohexadecanoyl-[acyl-carrier protein] + H+ + NADPH ⇌ R-3-hydroxypalmitoyl-[acyl-carrier protein] + NADP+ in the cytosol. 3-oxoacyl-[acyl-carrier-protein] reductase (n-C16:0) (EC 2.3.1.86), encoded by WP_054697292.1 or WP_083453876.1.
- R-3-hydroxypalmitoyl-[acyl-carrier protein] → H2O + Trans-Hexadec-2-enoyl-[acyl-carrier protein] in the cytosol. 3-hydroxyacyl-[acyl-carrier-protein] dehydratase (n-C16:0) (EC 4.2.1.59), encoded by WP_054694936.1.
- H+ + NADH + Trans-Hexadec-2-enoyl-[acyl-carrier protein] → NAD+ + Palmitoyl-ACP (n-C16:0ACP) in the cytosol. Enoyl-[acyl-carrier-protein] reductase (NADH) (n-C16:0) (EC 1.3.1.9), encoded by WP_054692011.1.
- H+ + Malonyl-[acyl-carrier protein] + Palmitoyl-ACP (n-C16:0ACP) → 3-Oxooctadecanoyl-[acyl-carrier protein] + Acyl carrier protein + CO2 in the cytosol. 3-oxoacyl-[acyl-carrier-protein] synthase (n-C18:0) (EC 2.3.1.41), no gene assigned.
- 3-Oxooctadecanoyl-[acyl-carrier protein] + H+ + NADPH ⇌ (R)-3-Hydroxyoctadecanoyl-[acyl-carrier protein] + NADP+ in the cytosol. 3-oxoacyl-[acyl-carrier-protein] reductase (n-C18:0) (EC 1.1.1.100), encoded by WP_054697292.1 or WP_083453876.1.
- (R)-3-Hydroxyoctadecanoyl-[acyl-carrier protein] → H2O + Trans-octadec-2-enoyl-[acyl-carrier protein] in the cytosol. 3-hydroxyacyl-[acyl-carrier-protein] dehydratase (n-C18:0) (EC 4.2.1.61), encoded by WP_054694936.1.
- H+ + NADH + Trans-octadec-2-enoyl-[acyl-carrier protein] → NAD+ + Octadecanoyl-ACP (n-C18:0ACP) in the cytosol. Enoyl-[acyl-carrier-protein] reductase (NADH) (n-C18:0) (EC 1.3.1.9), encoded by WP_054692011.1.
- Acyl carrier protein + ATP + Tetradecenoate (n-C14:1) → AMP + Diphosphate + Cis-tetradec-7-enoyl-[acyl-carrier protein] (n-C14:1) in the cytosol. Acyl-[acyl-carrier-protein] synthetase  (n-C14:1) (EC 6.2.1.20), no gene assigned.
- H+ + Malonyl-[acyl-carrier protein] + Cis-tetradec-7-enoyl-[acyl-carrier protein] (n-C14:1) → 3-oxo-cis-palm-9-eoyl-[acyl-carrier protein] + Acyl carrier protein + CO2 in the cytosol. 3-oxoacyl-[acyl-carrier-protein] synthase (n-C16:1) (EC 2.3.1.41), no gene assigned.
- 3-oxo-cis-palm-9-eoyl-[acyl-carrier protein] + H+ + NADPH → (R)-3-hydroxy-cis-palm-9-eoyl-[acyl-carrier protein] + NADP+ in the cytosol. 3-oxoacyl-[acyl-carrier-protein] reductase (n-C16:1) (EC 1.1.1.100), encoded by WP_054697292.1 or WP_083453876.1.
- (R)-3-hydroxy-cis-palm-9-eoyl-[acyl-carrier protein] → H2O + Trans-3-cis-9-palmitoleoyl-[acyl-carrier protein] in the cytosol. 3-hydroxyacyl-[acyl-carrier-protein] dehydratase (n-C16:1) (EC 4.2.1.61), encoded by WP_054694936.1.
- H+ + NADH + Trans-3-cis-9-palmitoleoyl-[acyl-carrier protein] → Cis-hexadec-9-enoyl-[acyl-carrier protein] (n-C16:1) + NAD+ in the cytosol. Enoyl-[acyl-carrier-protein] reductase (NADH) (n-C16:1) (EC 1.3.1.9), encoded by WP_054692011.1.
- H+ + Cis-hexadec-9-enoyl-[acyl-carrier protein] (n-C16:1) + Malonyl-[acyl-carrier protein] → 3-oxo-cis-vacc-11-enoyl-[acyl-carrier protein] + Acyl carrier protein + CO2 in the cytosol. 3-oxoacyl-[acyl-carrier-protein] synthase (n-C18:1) (EC 2.3.1.179), no gene assigned.
- 3-oxo-cis-vacc-11-enoyl-[acyl-carrier protein] + H+ + NADPH → (R)-3-hydroxy-cis-vacc-11-enoyl-[acyl-carrier protein] + NADP+ in the cytosol. 3-oxoacyl-[acyl-carrier-protein] reductase (n-C18:1) (EC 1.1.1.100), encoded by WP_054697292.1 or WP_083453876.1.
- (R)-3-hydroxy-cis-vacc-11-enoyl-[acyl-carrier protein] → H2O + Trans-3-cis-11-vacceoyl-[acyl-carrier protein] in the cytosol. 3-hydroxyacyl-[acyl-carrier-protein] dehydratase (n-C18:1) (EC 4.2.1.61), encoded by WP_054694936.1.
- H+ + NADH + Trans-3-cis-11-vacceoyl-[acyl-carrier protein] → NAD+ + Cis-octadec-11-enoyl-[acyl-carrier protein] (n-C18:1) in the cytosol. Enoyl-[acyl-carrier-protein] reductase (NADH) (n-C18:1) (EC 1.3.1.9), encoded by WP_054692011.1.
- Trans-Dec-2-enoyl-[acyl-carrier protein] ⇌ Cis-dec-3-enoyl-[acyl-carrier protein] (n-C10:1) in the cytosol. Trans-2-decenoyl-ACP isomerase, no gene assigned.
- Cis-dec-3-enoyl-[acyl-carrier protein] (n-C10:1) + H+ + Malonyl-[acyl-carrier protein] → 3-oxo-cis-dodec-5-enoyl-[acyl-carrier protein] + Acyl carrier protein + CO2 in the cytosol. 3-oxoacyl-[acyl-carrier-protein] synthase (n-C12:1) (EC 2.3.1.41), no gene assigned.
- 3-oxo-cis-dodec-5-enoyl-[acyl-carrier protein] + H+ + NADPH → (R)-3-hydroxy-cis-dodec-5-enoyl-[acyl-carrier protein] + NADP+ in the cytosol. 3-oxoacyl-[acyl-carrier-protein] reductase (n-C12:1) (EC 1.1.1.100), encoded by WP_054697292.1 or WP_083453876.1.
- (R)-3-hydroxy-cis-dodec-5-enoyl-[acyl-carrier protein] → H2O + Trans-3-cis-5-dodecenoyl-[acyl-carrier protein] in the cytosol. 3-hydroxyacyl-[acyl-carrier-protein] dehydratase (n-C12:1) (EC 4.2.1.61), encoded by WP_054694936.1.
- H+ + NADH + Trans-3-cis-5-dodecenoyl-[acyl-carrier protein] → Cis-dodec-5-enoyl-[acyl-carrier protein] (n-C12:1) + NAD+ in the cytosol. Enoyl-[acyl-carrier-protein] reductase (NADH) (n-C12:1) (EC 1.3.1.9), encoded by WP_054692011.1.
- Cis-dodec-5-enoyl-[acyl-carrier protein] (n-C12:1) + H+ + Malonyl-[acyl-carrier protein] → 3-oxo-cis-myristol-7-eoyl-[acyl-carrier protein] + Acyl carrier protein + CO2 in the cytosol. 3-oxoacyl-[acyl-carrier-protein] synthase (n-C14:1) (EC 2.3.1.41), no gene assigned.
- 3-oxo-cis-myristol-7-eoyl-[acyl-carrier protein] + H+ + NADPH → (R)-3-hydroxy-cis-myristol-7-eoyl-[acyl-carrier protein] + NADP+ in the cytosol. 3-oxoacyl-[acyl-carrier-protein] reductase (n-C14:1) (EC 1.1.1.100), encoded by WP_054697292.1 or WP_083453876.1.
- (R)-3-hydroxy-cis-myristol-7-eoyl-[acyl-carrier protein] → H2O + Trans-3-cis-7-myristoleoyl-[acyl-carrier protein] in the cytosol. 3-hydroxyacyl-[acyl-carrier-protein] dehydratase (n-C14:1) (EC 4.2.1.61), encoded by WP_054694936.1.
- H+ + NADH + Trans-3-cis-7-myristoleoyl-[acyl-carrier protein] → NAD+ + Cis-tetradec-7-enoyl-[acyl-carrier protein] (n-C14:1) in the cytosol. Enoyl-[acyl-carrier-protein] reductase (NADH) (n-C14:1) (EC 1.3.1.9), encoded by WP_054692011.1.
- Decanoyl-CoA (n-C10:0CoA) + H2O → CoA + Decanoate (n-C10:0) + H+ in the cytosol. Fatty-acid-CoA thioesterase (decanoate) (EC 3.1.2.2), no gene assigned.
- H2O + Octanoyl-CoA (n-C8:0CoA) → CoA + H+ + Octanoate (n-C8:0) in the cytosol. Fatty-acid-CoA thioesterase (octanoate), no gene assigned.
- ATP [cytosol] + CoA [cytosol] + Dodecanoate (n-C12:0) [periplasm] + H+ [periplasm] → AMP [cytosol] + Dodecanoyl-CoA (n-C12:0CoA) [cytosol] + H+ [cytosol] + Diphosphate [cytosol]. Fatty-acid-CoA ligase (dodecanoate transport via vectoral Co-A coupling), encoded by WP_054695539.1.
- ATP [cytosol] + CoA [cytosol] + H+ [periplasm] + Tetradecanoate (n-C14:0) [periplasm] → AMP [cytosol] + H+ [cytosol] + Diphosphate [cytosol] + Tetradecanoyl-CoA (n-C14:0CoA) [cytosol]. Fatty-acid-CoA ligase (tetradecanoate transport via vectoral Co-A coupling), encoded by WP_054695539.1.
- H2O + Tetradecanoyl-CoA (n-C14:0CoA) → CoA + H+ + Tetradecanoate (n-C14:0) in the cytosol. Fatty-acid-CoA thioesterase (tetradecanoate) (EC 3.1.2.2), encoded by WP_054693374.1.
- ATP [cytosol] + CoA [cytosol] + H+ [periplasm] + Tetradecenoate (n-C14:1) [periplasm] → AMP [cytosol] + H+ [cytosol] + Diphosphate [cytosol] + Tetradecenoyl-CoA (n-C14:1CoA) [cytosol]. Fatty-acid-CoA ligase (tetradecenoate transport via vectoral Co-A coupling), encoded by WP_054695539.1.
- ATP [cytosol] + CoA [cytosol] + H+ [periplasm] + Hexadecanoate (n-C16:0) [periplasm] → AMP [cytosol] + H+ [cytosol] + Palmitoyl-CoA (n-C16:0CoA) [cytosol] + Diphosphate [cytosol]. Fatty-acid-CoA ligase (hexadecanoate transport via vectoral Co-A coupling), encoded by WP_054695539.1.
- H2O + Palmitoyl-CoA (n-C16:0CoA) → CoA + H+ + Hexadecanoate (n-C16:0) in the cytosol. Fatty-acid-CoA thioesterase (hexadecanoate) (EC 3.1.2.22), encoded by WP_054693374.1.
- ATP [cytosol] + CoA [cytosol] + H+ [periplasm] + Hexadecenoate (n-C16:1) [periplasm] → AMP [cytosol] + H+ [cytosol] + Hexadecenoyl-CoA (n-C16:1CoA) [cytosol] + Diphosphate [cytosol]. Fatty-acid-CoA ligase (hexadecenoate transport via vectoral Co-A coupling), encoded by WP_054695539.1.
- H2O + Hexadecenoyl-CoA (n-C16:1CoA) → CoA + H+ + Hexadecenoate (n-C16:1) in the cytosol. Fatty-acid-CoA thioesterase (hexadecenoate), encoded by WP_054693374.1.
- ATP [cytosol] + CoA [cytosol] + H+ [periplasm] + Octadecanoate (n-C18:0) [periplasm] → AMP [cytosol] + H+ [cytosol] + Diphosphate [cytosol] + Stearoyl-CoA (n-C18:0CoA) [cytosol]. Fatty-acid-CoA ligase (octadecanoate transport via vectoral Co-A coupling), encoded by WP_054695539.1.
- ATP [cytosol] + CoA [cytosol] + H+ [periplasm] + Octadecenoate (n-C18:1) [periplasm] → AMP [cytosol] + H+ [cytosol] + Octadecenoyl-CoA (n-C18:1CoA) [cytosol] + Diphosphate [cytosol]. Fatty-acid-CoA ligase (octadecenoate transport via vectoral Co-A coupling), encoded by WP_054695539.1.
- H2O + Octadecenoyl-CoA (n-C18:1CoA) → CoA + H+ + Octadecenoate (n-C18:1) in the cytosol. Fatty-acid-CoA thioesterase (octadecenoate), no gene assigned.
- ATP [cytosol] + CoA [cytosol] + H+ [periplasm] + Hexanoate (n-C6:0) [periplasm] → AMP [cytosol] + H+ [cytosol] + Hexanoyl-CoA (n-C6:0CoA) [cytosol] + Diphosphate [cytosol]. Fatty-acid-CoA ligase (hexanoate transport via vectoral Co-A coupling), encoded by WP_054695539.1.
- Acetyl-CoA + D-Glucosamine 1-phosphate → N-Acetyl-D-glucosamine 1-phosphate + CoA + H+ in the cytosol. Glucosamine-1-phosphate N-acetyltransferase (EC 2.3.1.157), encoded by WP_054695166.1.
- N-Acetyl-D-glucosamine 1-phosphate + H+ + UTP → Diphosphate + UDP-N-acetyl-D-glucosamine in the cytosol. UDP-N-acetylglucosamine diphosphorylase (EC 2.7.7.23), encoded by WP_054695166.1.
- Phosphoenolpyruvate + UDP-N-acetyl-D-glucosamine → Phosphate + UDP-N-acetyl-3-O-(1-carboxyvinyl)-D-glucosamine in the cytosol. UDP-N-acetylglucosamine 1-carboxyvinyltransferase (EC 2.5.1.7), encoded by WP_054693601.1 or WP_054694527.1 or WP_054696173.1.
- H+ + NADPH + UDP-N-acetyl-3-O-(1-carboxyvinyl)-D-glucosamine → NADP+ + UDP-N-acetylmuramate in the cytosol. UDP-N-acetylenolpyruvoylglucosamine reductase (EC 1.3.1.98), no gene assigned.
- L-Alanine + ATP + UDP-N-acetylmuramate → ADP + H+ + Phosphate + UDP-N-acetylmuramoyl-L-alanine in the cytosol. UDP-N-acetylmuramoyl-L-alanine synthetase (EC 6.3.2.8), no gene assigned.
- ATP + D-Glutamate + UDP-N-acetylmuramoyl-L-alanine → ADP + H+ + Phosphate + UDP-N-acetylmuramoyl-L-alanyl-D-glutamate in the cytosol. UDP-N-acetylmuramoyl-L-alanyl-D-glutamate synthetase (EC 6.3.2.9), no gene assigned.
- Meso-2,6-Diaminoheptanedioate + ATP + UDP-N-acetylmuramoyl-L-alanyl-D-glutamate → ADP + H+ + Phosphate + UDP-N-acetylmuramoyl-L-alanyl-D-gamma-glutamyl-meso-2,6-diaminopimelate in the cytosol. UDP-N-acetylmuramoyl-L-alanyl-D-glutamyl-meso-2,6-diaminopimelate synthetase (EC 6.3.2.13), encoded by WP_054694601.1 or WP_054695691.1.
- D-Alanyl-D-alanine + ATP + UDP-N-acetylmuramoyl-L-alanyl-D-gamma-glutamyl-meso-2,6-diaminopimelate → ADP + H+ + Phosphate + UDP-N-acetylmuramoyl-L-alanyl-D-glutamyl-meso-2,6-diaminopimeloyl-D-alanyl-D-alanine in the cytosol. UDP-N-acetylmuramoyl-L-alanyl-D-glutamyl-meso-2,6-diaminopimeloyl-D-alanyl-D-alanine synthetase (EC 6.3.2.10), encoded by WP_083453886.1 or WP_083453887.1.
- Undecaprenyl phosphate + UDP-N-acetylmuramoyl-L-alanyl-D-glutamyl-meso-2,6-diaminopimeloyl-D-alanyl-D-alanine → Undecaprenyl-diphospho-N-acetylmuramoyl-L-alanyl-D-glutamyl-meso-2,6-diaminopimeloyl-D-alanyl-D-alanine + UMP in the cytosol. Phospho-N-acetylmuramoyl-pentapeptide-transferase (meso-2,6-diaminopimelate) (EC 2.7.8.13), no gene assigned.
- UDP-N-acetyl-D-glucosamine + Undecaprenyl-diphospho-N-acetylmuramoyl-L-alanyl-D-glutamyl-meso-2,6-diaminopimeloyl-D-alanyl-D-alanine → H+ + Undecaprenyl-diphospho-N-acetylmuramoyl-(N-acetylglucosamine)-L-ala-D-glu-meso-2,6-diaminopimeloyl-D-ala-D-ala + UDP in the cytosol. UDP-N-acetylglucosamine-N-acetylmuramyl-(pentapeptide)pyrophosphoryl-undecaprenol N-acetylglucosamine transferase (EC 2.4.1.227), no gene assigned.
- Undecaprenyl-diphospho-N-acetylmuramoyl-(N-acetylglucosamine)-L-ala-D-glu-meso-2,6-diaminopimeloyl-D-ala-D-ala [cytosol] ⇌ Undecaprenyl-diphospho-N-acetylmuramoyl-(N-acetylglucosamine)-L-ala-D-glu-meso-2,6-diaminopimeloyl-D-ala-D-ala [extracellular space]. PBP substrate translocator, encoded by WP_054694521.1.
- CTP + D-Glucose 1-phosphate + H+ ⇌ Diphosphate + CDP-glucose in the cytosol. Alpha-D-glucose cytidylyltransferase (EC 2.7.7.33), no gene assigned.
- CDP-glucose → H2O + CDP-4-dehydro-6-deoxy-D-glucose in the cytosol. CDP glucose 4 6 dehydratase (EC 4.2.1.45), no gene assigned.
- H+ + NADH + CDP-4-dehydro-6-deoxy-D-glucose → H2O + NAD+ + CDP-4-dehydro-3-6-dideoxy-D-glucose in the cytosol. CDP 4 dehydro 6 deoxyglucose reductase, no gene assigned.
- H+ + NADH + CDP-4-dehydro-3-6-dideoxy-D-glucose → NAD+ + CDP-abequose in the cytosol. CDP abequose synthase, no gene assigned.
- CDP-abequose + Undecaprenyl diphosphate galactose-rhamnose-mannose → CDP + H+ + Undecaprenyl diphosphate galactose-rhamnose-mannose-abequose in the cytosol. Abequosyl transferase, no gene assigned.
- Acetyl-CoA + Undecaprenyl diphosphate galactose-rhamnose-mannose-abequose → CoA + Undecaprenyl diphosphate galactose-rhamnose-mannose-abequose-acetyl in the cytosol. O-antigen Acetyl-Transferase, no gene assigned.
- DTTP + D-Glucose 1-phosphate + H+ → DTDPglucose + Diphosphate in the cytosol. Glucose-1-phosphate thymidylyltransferase (EC 2.7.7.24), encoded by WP_054694945.1 or WP_083453910.1.
- DTDPglucose → DTDP-4-dehydro-6-deoxy-D-glucose + H2O in the cytosol. DTDPglucose 4,6-dehydratase (EC 4.2.1.46), encoded by WP_054693884.1.
- DTDP-4-dehydro-6-deoxy-D-glucose → DTDP-4-dehydro-6-deoxy-L-mannose in the cytosol. DTDP-4-dehydrorhamnose 3,5-epimerase (EC 5.1.3.13), no gene assigned.
- DTDP-4-dehydro-6-deoxy-L-mannose + H+ + NADPH → DTDP-L-rhamnose + NADP+ in the cytosol. DTDP-4-dehydrorhamnose reductase (EC 1.1.1.133), no gene assigned.
- DTDP-L-rhamnose + Undecaprenyl diphosphate galactose → DTDP + H+ + Undecaprenyl diphosphate galactose-rhamnose in the cytosol. Rhamnosyl transferase, no gene assigned.
- GDP-D-mannose + Undecaprenyl diphosphate galactose-rhamnose → GDP + H+ + Undecaprenyl diphosphate galactose-rhamnose-mannose in the cytosol. Mannosyl transferase, no gene assigned.
- D-Glucose 1-phosphate + H+ + UTP → Diphosphate + UDPglucose in the cytosol. UTP-glucose-1-phosphate uridylyltransferase (irreversible) (EC 2.7.7.9), no gene assigned.
- D-Fructose 6-phosphate + L-Glutamine → D-Glucosamine 6-phosphate + L-Glutamate in the cytosol. Glutamine-fructose-6-phosphate transaminase (EC 2.6.1.16), encoded by WP_054694213.1.
- D-Glucosamine 1-phosphate ⇌ D-Glucosamine 6-phosphate in the cytosol. Phosphoglucosamine mutase (EC 5.4.2.10), encoded by WP_054694210.1.
- D-Glutamate ⇌ L-Glutamate in the cytosol. Glutamate racemase (EC 5.1.1.3), encoded by WP_054695433.1.
- GDP + H+ + D-Mannose 1-phosphate → GDP-D-mannose + Phosphate in the cytosol. Mannose-1-phosphate guanylyltransferase (GDP) (EC 2.7.7.22), encoded by WP_054694976.1.
- GDP-D-mannose + H2O → GDP + H+ + D-Mannose in the cytosol. GDP-mannose mannosyl hydrolase, no gene assigned.
- H2O + Two disacharide linked murein units, pentapeptide crosslinked tetrapeptide (A2pm->D-ala) (middle of chain) → D-Alanine + Two disacharide linked murein units, tetrapeptide corsslinked tetrapeptide (A2pm->D-ala) (middle of chain) in the extracellular space. Murein D,D-carboxypeptidase (murein5px4p) (periplasm) (EC 3.4.16.4), encoded by WP_054693357.1.
- H2O + Three disacharide linked murein units (pentapeptide crosslinked tetrapeptide (A2pm->D-ala) tetrapeptide corsslinked tetrapeptide (A2pm->D-ala)) (middle of chain) → D-Alanine + Three disacharide linked murein units (tetrapeptide crosslinked tetrapeptide (A2pm->D-ala) & tetrapeptide corsslinked tetrapeptide (A2pm->D-ala)) (middle of chain) in the extracellular space. Murein D,D-carboxypeptidase (murein5px4px4p) (periplasm) (EC 3.4.16.4), encoded by WP_054693357.1.
- H2O + Two linked disacharide pentapeptide murein units (uncrosslinked, middle of chain) → D-Alanine + Two linked disacharide pentapeptide and tetrapeptide murein units (uncrosslinked, middle of chain) in the extracellular space. Murein D,D-carboxypeptidase (murein5p5p) (periplasm) (EC 3.4.16.4), encoded by WP_054693357.1.
- H2O + Two linked disacharide pentapeptide and tetrapeptide murein units (uncrosslinked, middle of chain) → D-Alanine + Two linked disacharide tetrapeptide murein units (uncrosslinked, middle of chain) in the extracellular space. Murein D,D-carboxypeptidase (murein5p4p) (periplasm) (EC 3.4.16.4), encoded by WP_054693357.1.
- H2O + Two linked disacharide pentapeptide and tripeptide murein units (uncrosslinked, middle of chain) → D-Alanine + Two linked disacharide tetrapeptide and tripeptide murein units (uncrosslinked, middle of chain) in the extracellular space. Murein D,D-carboxypeptidase (murein5p3p) (periplasm) (EC 3.4.16.4), encoded by WP_054693357.1.
- H2O + Undecaprenyl diphosphate → H+ + Phosphate + Undecaprenyl phosphate in the cytosol. Undecaprenyl-diphosphatase, encoded by WP_054694723.1.
- 2 H+ + Undecaprenyl phosphate + UDPgalactose → UMP + Undecaprenyl diphosphate galactose in the cytosol. Undecaprenol-phosphate galactosephosphotransferase, no gene assigned.
- H2O + Undecaprenyl diphosphate → H+ + Phosphate + Undecaprenyl phosphate in the extracellular space. Undecaprenyl-diphosphatase (periplasm), encoded by WP_054694723.1.

Genes: WP_054694936.1, WP_054697292.1, WP_083453876.1, WP_054692011.1, WP_054693374.1, WP_054695539.1, WP_054695166.1, WP_054694945.1, WP_083453910.1, WP_054694213.1, WP_054695433.1, WP_054694976.1, WP_054693357.1, WP_054694210.1, WP_054693884.1, WP_054694601.1, WP_054695691.1, WP_054694521.1, WP_054693601.1, WP_054694527.1, WP_054696173.1, WP_054694723.1, WP_083453886.1, WP_083453887.1